UMP biosynthesis via de novo pathway in Kushneria konosiri

Class: Pyrimidine metabolism. Proteins placed by automatic annotation (unreviewed entries).

Sub-pathway: (S)-dihydroorotate from bicarbonate
Step 1 of 3: carbamoyl-phosphate synthase (glutamine-hydrolyzing) (EC 6.3.5.5); glutaminase (EC 3.5.1.2). Genes: carA (B9G99_03940, A0A2Z2HA81)
  hydrogencarbonate + L-glutamine + 2 ATP + H2O = carbamoyl phosphate + L-glutamate + 2 ADP + phosphate + 2 H(+) [RHEA:18633]
  L-glutamine + H2O = L-glutamate + NH4(+) [RHEA:15889]
Step 1 of 3: carbamoyl-phosphate synthase (glutamine-hydrolyzing) (EC 6.3.5.5); carbamoyl-phosphate synthase (ammonia) (EC 6.3.4.16). Genes: carB (B9G99_03935, A0A2Z2H9X7)
  hydrogencarbonate + L-glutamine + 2 ATP + H2O = carbamoyl phosphate + L-glutamate + 2 ADP + phosphate + 2 H(+) [RHEA:18633]
  hydrogencarbonate + NH4(+) + 2 ATP = carbamoyl phosphate + 2 ADP + phosphate + 2 H(+) [RHEA:18029]
Step 2 of 3: aspartate carbamoyltransferase (EC 2.1.3.2). Genes: B9G99_07070 (A0A2Z2H5R2)
  carbamoyl phosphate + L-aspartate = N-carbamoyl-L-aspartate + phosphate + H(+) [RHEA:20013]

Sub-pathway: orotate from (S)-dihydroorotate (quinone route)
Step 1 of 1: dihydroorotate dehydrogenase (quinone) (EC 1.3.5.2). Genes: pyrD (B9G99_00855, A0A2Z2H393)
  (S)-dihydroorotate + a quinone = orotate + a quinol [RHEA:30187]

Sub-pathway: UMP from orotate
Step 1 of 2: orotate phosphoribosyltransferase (EC 2.4.2.10). Genes: pyrE (B9G99_06265, A0A2Z2HH38)
  orotidine 5'-phosphate + diphosphate = orotate + 5-phospho-alpha-D-ribose 1-diphosphate [RHEA:10380]
Step 2 of 2: orotidine-5'-phosphate decarboxylase (EC 4.1.1.23). Genes: pyrF (B9G99_10495, A0A2Z2HIH8)
  orotidine 5'-phosphate + H(+) = UMP + CO2 [RHEA:11596]
